A KEGG organism pathway
Organism: Oxalobacter aliiformigenes (Prokaryotes > Bacteria > Betaproteobacteria > Oxalobacter)
Genes are placed on KEGG's reference pathway by orthology. The organism may not use every step.

[Reactions]
  L-Tyrosine => L-Tyrosyl-tRNA(Tyr). ATP + L-Tyrosine + tRNA(Tyr) <=> AMP + Diphosphate + L-Tyrosyl-tRNA(Tyr) (R02918, EC 6.1.1.1). Catalysed by tyrosyl-tRNA synthetase: tyrS (NB647_02865).
  L-Arginine => L-Arginyl-tRNA(Arg). ATP + L-Arginine + tRNA(Arg) <=> AMP + Diphosphate + L-Arginyl-tRNA(Arg) (R03646, EC 6.1.1.19). Catalysed by arginyl-tRNA synthetase: argS (NB647_00920).
  L-Asparaginyl-tRNA(Asn) => L-Aspartyl-tRNA(Asn). L-Asparaginyl-tRNA(Asn) + L-Glutamate + Orthophosphate + ADP <=> L-Aspartyl-tRNA(Asn) + L-Glutamine + ATP + H2O (R04212, EC 6.3.5.6). Catalysed by aspartyl-tRNA(Asn)/glutamyl-tRNA(Gln) amidotransferase subunit A: gatA (NB647_03530); aspartyl-tRNA(Asn)/glutamyl-tRNA(Gln) amidotransferase subunit B: gatB (NB647_03525); aspartyl-tRNA(Asn)/glutamyl-tRNA(Gln) amidotransferase subunit C: gatC (NB647_03535).
  L-Cysteine => L-Cysteinyl-tRNA(Cys). ATP + L-Cysteine + tRNA(Cys) <=> AMP + Diphosphate + L-Cysteinyl-tRNA(Cys) (R03650, EC 6.1.1.16). Catalysed by cysteinyl-tRNA synthetase: cysS (NB647_09375).
  L-Glutamine => Glutaminyl-tRNA. ATP + L-Glutamine + tRNA(Gln) <=> AMP + Diphosphate + Glutaminyl-tRNA (R03652, EC 6.1.1.18). Catalysed by glutaminyl-tRNA synthetase: NB647_02630.
  Glutaminyl-tRNA => L-Glutamyl-tRNA(Gln). Glutaminyl-tRNA + L-Glutamate + Orthophosphate + ADP <=> L-Glutamyl-tRNA(Gln) + L-Glutamine + ATP + H2O (R03905, EC 6.3.5.7). Catalysed by aspartyl-tRNA(Asn)/glutamyl-tRNA(Gln) amidotransferase subunit A: gatA; aspartyl-tRNA(Asn)/glutamyl-tRNA(Gln) amidotransferase subunit B: gatB; aspartyl-tRNA(Asn)/glutamyl-tRNA(Gln) amidotransferase subunit C: gatC.
  Glycine => Glycyl-tRNA(Gly). ATP + Glycine + tRNA(Gly) <=> AMP + Diphosphate + Glycyl-tRNA(Gly) (R03654, EC 6.1.1.14). Catalysed by glycyl-tRNA synthetase alpha chain: glyQ (NB647_03895); glycyl-tRNA synthetase beta chain: glyS (NB647_03890).
  L-Histidine => L-Histidyl-tRNA(His). ATP + L-Histidine + tRNA(His) <=> AMP + Diphosphate + L-Histidyl-tRNA(His) (R03655, EC 6.1.1.21). Catalysed by histidyl-tRNA synthetase: hisS (NB647_09065).
  L-Isoleucine => L-Isoleucyl-tRNA(Ile). ATP + L-Isoleucine + tRNA(Ile) <=> AMP + Diphosphate + L-Isoleucyl-tRNA(Ile) (R03656, EC 6.1.1.5). Catalysed by isoleucyl-tRNA synthetase: ileS (NB647_09785).
  L-Leucine => L-Leucyl-tRNA. ATP + L-Leucine + tRNA(Leu) <=> AMP + Diphosphate + L-Leucyl-tRNA (R03657, EC 6.1.1.4). Catalysed by leucyl-tRNA synthetase: leuS (NB647_00155).
  L-Lysine => L-Lysyl-tRNA. ATP + L-Lysine + tRNA(Lys) <=> AMP + Diphosphate + L-Lysyl-tRNA (R03658, EC 6.1.1.6). Catalysed by lysyl-tRNA synthetase, class II: lysS (NB647_08725).
  L-Methionine => L-Methionyl-tRNA. ATP + L-Methionine + tRNA(Met) <=> AMP + Diphosphate + L-Methionyl-tRNA (R03659, EC 6.1.1.10). Catalysed by methionyl-tRNA synthetase: metG (NB647_03750).
  L-Methionyl-tRNA + 10-Formyltetrahydrofolate <=> Tetrahydrofolate + N-Formylmethionyl-tRNA (R03940, EC 2.1.2.9). Catalysed by methionyl-tRNA formyltransferase: fmt (NB647_02110).
  L-Phenylalanine => L-Phenylalanyl-tRNA(Phe). ATP + L-Phenylalanine + tRNA(Phe) <=> AMP + Diphosphate + L-Phenylalanyl-tRNA(Phe) (R03660, EC 6.1.1.20). Catalysed by phenylalanyl-tRNA synthetase alpha chain: pheS (NB647_09255).
  L-Proline => L-Prolyl-tRNA(Pro). ATP + L-Proline + tRNA(Pro) <=> AMP + Diphosphate + L-Prolyl-tRNA(Pro) (R03661, EC 6.1.1.15). Catalysed by prolyl-tRNA synthetase: NB647_02470.
  L-Serine => L-Seryl-tRNA(Ser). ATP + L-Serine + tRNA(Ser) <=> AMP + Diphosphate + L-Seryl-tRNA(Ser) (R03662, EC 6.1.1.11). Catalysed by seryl-tRNA synthetase: serS (NB647_02920).
  L-Threonine => L-Threonyl-tRNA(Thr). ATP + L-Threonine + tRNA(Thr) <=> AMP + Diphosphate + L-Threonyl-tRNA(Thr) (R03663, EC 6.1.1.3). Catalysed by threonyl-tRNA synthetase: thrS (NB647_09275).
  L-Tryptophan => L-Tryptophanyl-tRNA(Trp). ATP + L-Tryptophan + tRNA(Trp) <=> AMP + Diphosphate + L-Tryptophanyl-tRNA(Trp) (R03664, EC 6.1.1.2). Catalysed by tryptophanyl-tRNA synthetase: NB647_08105.
  L-Valine => L-Valyl-tRNA(Val). ATP + L-Valine + tRNA(Val) <=> AMP + Diphosphate + L-Valyl-tRNA(Val) (R03665, EC 6.1.1.9). Catalysed by valyl-tRNA synthetase: NB647_01925.
  L-Aspartate => L-Aspartyl-tRNA(Asp). tRNA(Asp) + L-Aspartate + ATP <=> L-Aspartyl-tRNA(Asp) + Diphosphate + AMP (R05577, EC 6.1.1.12). Catalysed by aspartyl-tRNA synthetase: aspS (NB647_00265).
  L-Glutamate => L-Glutamyl-tRNA(Glu). tRNA(Glu) + L-Glutamate + ATP <=> L-Glutamyl-tRNA(Glu) + Diphosphate + AMP (R05578, EC 6.1.1.17). Catalysed by glutamyl-tRNA synthetase: gltX (NB647_03770).
  L-Serine => L-Seryl-tRNA(Sec). ATP + L-Serine + tRNA(Sec) <=> AMP + Diphosphate + L-Seryl-tRNA(Sec) (R08218, EC 6.1.1.11). Catalysed by seryl-tRNA synthetase: serS.

[Other genes on the map]
  NB647_03775: tRNA-Ala [K14218]
  NB647_09590: tRNA-Arg [K14219]
  NB647_03395: tRNA-Gly [K14225]
  NB647_03400: tRNA-Gly [K14225]
  NB647_03170: tRNA-Leu [K14228]
  NB647_03485: tRNA-Ile [K14230]
  NB647_02670: tRNA-Met [K14230]
  NB647_07605: tRNA-Ser [K14233]
  NB647_08495: tRNA-Ser [K14233]

Name of this pathway: Aminoacyl-tRNA biosynthesis - Oxalobacter aliiformigenes
KEGG pathway oal00970
Class: Genetic Information Processing > Translation
